A KEGG organism pathway
Organism: Paludihabitans sp. MB14-C6 (Prokaryotes > Bacteria > Clostridia > Paludihabitans)
The steps and any description are KEGG's general ones. This genome's genes are matched to them by orthology.

## Reactions
Acrylamide => Acrylic acid. Acrylic acid + Ammonia <=> Acrylamide + H2O (R05551, EC 3.5.1.4). Catalysed by amidase: RBG61_00370, RBG61_00440.
2-Phenylacetamide => Phenylacetic acid. 2-Phenylacetamide + H2O <=> Phenylacetic acid + Ammonia (R02540, EC 3.5.1.4). Catalysed by amidase: RBG61_00370, RBG61_00440.

This pathway is Styrene degradation - Paludihabitans sp. MB14-C6.
KEGG pathway palm00643
Class: Metabolism > Xenobiotics biodegradation and metabolism
